Chlorella Ohadii GEM (fayazsoleymani/c_ohadii_GEM): L-proline biosynthesis II (from arginine)
Organism: Chlorella ohadii
4 reactions and 1 gene.

- H2O + N-Acylphosphatidylethanolamines → N-Acylethanolamines + H+ + L-PHOSPHATIDATE in the cytoplasm. N-acylphosphatidylethanolamine-hydrolysing phospholipase (EC 3.1.4.54), encoded by KAI7844885.1.
- 3-dehydroquinate [chloroplast] → 3-dehydroquinate [cytoplasm]. tRXN_DEHYDROQUINATE_ch_cy, no gene assigned.
- hn [extracellular] → hn [thylakoidPlastid]. tRXN_C00205_ex_th, no gene assigned.
- 3-Isopropylmalate [chloroplast] → (2R,3S)-3-isopropylmalate [mitochondrion]. tRXN_2-D-THREO-HYDROXY-3-CARBOXY-ISOCAPROATE_ch_mi, no gene assigned. Closed in the default model.